CTP biosynthesis via de novo pathway in Oreotrochilus melanogaster

Class: Pyrimidine metabolism. Proteins placed by automatic annotation (unreviewed entries).

Sub-pathway: CTP from UDP
Step 2 of 2: CTP synthase (glutamine hydrolyzing) (EC 6.3.4.2). Genes: Ctps2 (OREMEL_R03644, A0A7L3NAF6), Ctps1 (OREMEL_R12204, A0A7L3NC13)
  UTP + L-glutamine + ATP + H2O = CTP + L-glutamate + ADP + phosphate + 2 H(+) [RHEA:26426]
